Lipid IV(A) biosynthesis in Zemynaea arenosa

Class: Glycolipid biosynthesis. Proteins placed by automatic annotation (unreviewed entries).

Sub-pathway: lipid IV(A) from (3R)-3-hydroxytetradecanoyl-[acyl-carrier-protein] and UDP-N-acetyl-alpha-D-glucosamine
Step 1 of 6: acyl-[acyl-carrier-protein]--UDP-N-acetylglucosamine O-acyltransferase (EC 2.3.1.129). Genes: lpxA (E4L96_06755, A0A4Y9SKD0)
  a (3R)-hydroxyacyl-[ACP] + UDP-N-acetyl-alpha-D-glucosamine = a UDP-3-O-[(3R)-3-hydroxyacyl]-N-acetyl-alpha-D-glucosamine + holo-[ACP] [RHEA:67812]
Step 2 of 6: UDP-3-O-acyl-N-acetylglucosamine deacetylase (EC 3.5.1.108). Genes: lpxC (E4L96_13035, A0A4Y9SD66)
  a UDP-3-O-[(3R)-3-hydroxyacyl]-N-acetyl-alpha-D-glucosamine + H2O = a UDP-3-O-[(3R)-3-hydroxyacyl]-alpha-D-glucosamine + acetate [RHEA:67816]
Step 4 of 6: UDP-2,3-diacylglucosamine diphosphatase (EC 3.6.1.54). Genes: lpxH (E4L96_06970, A0A4Y9SJX5)
  UDP-2-N,3-O-bis[(3R)-3-hydroxytetradecanoyl]-alpha-D-glucosamine + H2O = 2-N,3-O-bis[(3R)-3-hydroxytetradecanoyl]-alpha-D-glucosaminyl 1-phosphate + UMP + 2 H(+) [RHEA:25213]
Step 6 of 6: tetraacyldisaccharide 4'-kinase (EC 2.7.1.130). Genes: lpxK (E4L96_15700, A0A4Y9S9M0)
  a lipid A disaccharide + ATP = a lipid IVA + ADP + H(+) [RHEA:67840]
